Organism: Calamus simplicifolius
Source: MapMan bin assignment (PLAZA 5.0)

Violaxanthin de-epoxidase (1):
CALSI_Maker00038691

Zeaxanthin epoxidase (1):
CALSI_Maker00019680

MapMan bin: Photosynthesis > photophosphorylation > photosystem II > photosynthetic acclimation > non-photochemical quenching (NPQ) > qE/qZ-type quenching > xanthophyll cycle
Identifier: 1.1.1.5.3.1.2
Parent bin: Photosynthesis > photophosphorylation > photosystem II > photosynthetic acclimation > non-photochemical quenching (NPQ) > qE/qZ-type quenching
Child terms with annotated genes: Photosynthesis > photophosphorylation > photosystem II > photosynthetic acclimation > non-photochemical quenching (NPQ) > qE/qZ-type quenching > xanthophyll cycle > violaxanthin de-epoxidase (VDE) (1); Photosynthesis > photophosphorylation > photosystem II > photosynthetic acclimation > non-photochemical quenching (NPQ) > qE/qZ-type quenching > xanthophyll cycle > zeaxanthin epoxidase (ZEP) (1)
